UDP-N-acetyl-alpha-D-glucosamine biosynthesis in Enterococcus florum

Class: Nucleotide-sugar biosynthesis. Proteins placed by automatic annotation (unreviewed entries).

Sub-pathway: UDP-N-acetyl-alpha-D-glucosamine from N-acetyl-alpha-D-glucosamine 1-phosphate
Step 1 of 1: UDP-N-acetylglucosamine diphosphorylase (EC 2.7.7.23); glucosamine-1-phosphate N-acetyltransferase (EC 2.3.1.157). Genes: glmU (NRIC_20310, A0A4P5P8H1)
  N-acetyl-alpha-D-glucosamine 1-phosphate + UTP + H(+) = UDP-N-acetyl-alpha-D-glucosamine + diphosphate [RHEA:13509]
  alpha-D-glucosamine 1-phosphate + acetyl-CoA = N-acetyl-alpha-D-glucosamine 1-phosphate + CoA + H(+) [RHEA:13725]
